EMBL GEMs Mycobacterium rhodesiae NBB3: Other Amino Acid Metabolism
Organism: Mycobacterium rhodesiae NBB3
3 reactions and 3 genes.
The model file names no subsystems; reactions are grouped by the subsystem or pathway that their identifiers have in BiGG, VMH, KEGG or MetaCyc, so a group may be only a fragment of its pathway.

- H2O + Acetamide → Acetate + Ammonium in the cytosol. Amidase (EC 3.5.1.4), encoded by WP_014212591.1.
- Choline + NAD+ → Betaine aldehyde + H+ + NADH in the cytosol. Choline dehydrogenase (EC 1.1.1.1), encoded by WP_014211302.1 or WP_014212031.1.
- H+ + Ammonium hydroxide ⇌ H2O + Ammonium in the cytosol. NH4OH dissociation, no gene assigned.